One subsystem of Path2Models BMID000000142775, a genome-scale metabolic model of Phaeobacter gallaeciensis (strain ATCC 700781 / DSM 17395 / CIP 105210 / NBRC 16654 / BS107): 17 reactions and 15 genes.
The model assigns no subsystems; reactions are grouped by the KEGG pathway of their KEGG reaction, so a group may be only a fragment of its pathway. Arrows are two-way because the pipeline did not curate directions.

1. Biotinyl-5'-AMP:apo-[carboxylase] ligase (AMP-forming), EC 6.3.4.10, 6.3.4.11, 6.3.4.15, 6.3.4.9
   H(+) + AMP + Holo-[carboxylase] <-> biotinyl-5'-AMP + Apo-[carboxylase]  (intracellular)
   Genes: PGA1_c10560

2. biotin:CoA ligase (AMP-forming), EC 6.2.1.11, 6.3.4.10, 6.3.4.11, 6.3.4.15, 6.3.4.9
   H(+) + ATP + biotin <-> diphosphate(3-) + biotinyl-5'-AMP  (intracellular)
   Genes: PGA1_c10560

3. 7,8-Diaminononanoate:carbon-dioxide cyclo-ligase, EC 6.3.3.3
   3 H(+) + dethiobiotin(1-) + ADP + phosphate <-> 7,8-diaminononanoate cation + CO(2) + ATP  (intracellular)
   Genes: PGA1_c09140

4. 6-Carboxyhexanoyl-CoA:L-alanine C-carboxyhexanoyltransferase (decarboxylating), EC 2.3.1.47
   H(+) + L-alanine zwitterion + pimeloyl-CoA(5-) <-> 8-amino-7-oxononanoic acid zwitterion + CoA + CO(2)  (intracellular)
   Genes: PGA1_c09130

5. S-Adenosyl-L-methionine:8-amino-7-oxononanoate aminotransferase, EC 2.6.1.62
   8-amino-7-oxononanoic acid zwitterion + S-adenosyl-L-methionine <-> 7,8-diaminononanoate cation + S-adenosyl-4-methylthio-2-oxobutanoate  (intracellular)
   Genes: PGA1_c09150

6. RXN-11484.c, EC 2.3.1.47
   8-amino-7-oxononanoic acid zwitterion + CO(2) + holo-[acyl-carrier protein] <-> Pimelyl-[acyl-carrier protein] + L-alanine zwitterion  (intracellular)
   Genes: PGA1_c09130

7. pimelyl-[acyl-carrier protein] methyl ester hydrolase, EC 3.1.1.85
   Pimelyl-[acyl-carrier protein] + methanol <-> Pimelyl-[acyl-carrier protein] methyl ester + H2O  (intracellular)
   Genes: PGA1_c09160

8. pimelyl-[acyl-carrier protein]-methyl-ester:NADP+ oxidoreductase, EC 1.3.1.10
   H(+) + NADPH + Enoylpimeloyl-[acp] methyl ester <-> Pimelyl-[acyl-carrier protein] methyl ester + NADP(+)  (intracellular)
   Genes: PGA1_c04640 or PGA1_c16810

9. 3-hydroxyglutaryl-[acp]-methyl-ester:NADP+ oxidoreductase, EC 1.1.1.100
   H(+) + NADPH + 3-Ketoglutaryl-[acp] methyl ester <-> NADP(+) + 3-Hydroxyglutaryl-[acp] methyl ester  (intracellular)
   Genes: PGA1_c10650 or PGA1_c17930 or PGA1_c31980

10. 3-hydroxyglutaryl-[acp]-methyl-ester hydro-lyase, EC 4.2.1.59
   H2O + Enoylglutaryl-[acp] methyl ester <-> 3-Hydroxyglutaryl-[acp] methyl ester  (intracellular)
   Genes: PGA1_c14300

11. glutaryl-[acp]-methyl-ester:NADP+ oxidoreductase, EC 1.3.1.10
   H(+) + NADPH + Enoylglutaryl-[acp] methyl ester <-> NADP(+) + Glutaryl-[acp] methyl ester  (intracellular)
   Genes: PGA1_c04640 or PGA1_c16810

12. glutaryl-[acp]-methyl-ester:malonyl-[acyl-carrier protein] C-acyltransferase (decarboxylating), EC 2.3.1.179, 2.3.1.41
   CO(2) + holo-[acyl-carrier protein] + 3-Ketopimeloyl-[acp] methyl ester <-> carboxyacetyl-[acyl-carrier protein] + Glutaryl-[acp] methyl ester  (intracellular)
   Genes: PGA1_c04650 or PGA1_c17890

13. S-adenosyl-L-methionine:malonyl-CoA O-methyltransferase, EC 2.1.1.197
   H(+) + S-adenosyl-L-homocysteine + Malonyl-[acp] methyl ester <-> S-adenosyl-L-methionine + carboxyacetyl-[acyl-carrier protein]  (intracellular)
   Genes: PGA1_c09170

14. dethiobiotin:sulfur sulfurtransferase, EC 2.8.1.6
   2 H(+) + dethiobiotin(1-) + 2 S-adenosyl-L-methionine + 2 e(-) + a sulfur acceptor <-> biotin + 2 5'-deoxyadenosine + 2 L-methionine zwitterion  (intracellular)
   Genes: PGA1_c09120

15. malonyl-[acyl-carrier protein]-methyl-ester:malonyl-[acyl-carrier protein] C-acyltransferase, EC 2.3.1.179, 2.3.1.41
   CO(2) + holo-[acyl-carrier protein] + 3-Ketoglutaryl-[acp] methyl ester <-> carboxyacetyl-[acyl-carrier protein] + Malonyl-[acp] methyl ester  (intracellular)
   Genes: PGA1_c04650 or PGA1_c17890

16. 3-hydroxypimeloyl-[acp]-methyl-ester:NADP+ oxidoreductase, EC 1.1.1.100
   H(+) + NADPH + 3-Ketopimeloyl-[acp] methyl ester <-> NADP(+) + 3-Hydroxypimeloyl-[acp] methyl ester  (intracellular)
   Genes: PGA1_c10650 or PGA1_c17930 or PGA1_c31980

17. 3-hydroxypimeloyl-[acp]-methyl-ester hydro-lyase, EC 4.2.1.59
   H2O + Enoylpimeloyl-[acp] methyl ester <-> 3-Hydroxypimeloyl-[acp] methyl ester  (intracellular)
   Genes: PGA1_c14300

Subsystem: Biotin metabolism